Photosynthesis > photophosphorylation > chlororespiration > NADH dehydrogenase-like (NDH) complex
Capsicum annuum, MapMan bin assignment (PLAZA 5.0)

Identifier: 1.1.8.1
Parent bin: Photosynthesis > photophosphorylation > chlororespiration
Child terms with annotated genes: Photosynthesis > photophosphorylation > chlororespiration > NADH dehydrogenase-like (NDH) complex > membrane subcomplex M (19); Photosynthesis > photophosphorylation > chlororespiration > NADH dehydrogenase-like (NDH) complex > subcomplex A (16); Photosynthesis > photophosphorylation > chlororespiration > NADH dehydrogenase-like (NDH) complex > subcomplex B (4); Photosynthesis > photophosphorylation > chlororespiration > NADH dehydrogenase-like (NDH) complex > lumen subcomplex L (5); Photosynthesis > photophosphorylation > chlororespiration > NADH dehydrogenase-like (NDH) complex > electron donor-binding subcomplex E (4); Photosynthesis > photophosphorylation > chlororespiration > NADH dehydrogenase-like (NDH) complex > assembly and maintenance (14)

Photosynthesis > photophosphorylation > chlororespiration > NADH dehydrogenase-like (NDH) complex > membrane subcomplex M (19):
CAN.G1045.10, CAN.G1045.16, CAN.G1298.18, CAN.G134.7, CAN.G1431.3, CAN.G1526.1, CAN.G1526.5, CAN.G1526.6, CAN.G1526.7, CAN.G256.22, CAN.G262.7, CAN.G278.2, CAN.G278.3, CAN.G397.97, CAN.G413.7, CAN.G835.10, CAN.G939.5, CAN.G965.5, CAN.G965.6

Photosynthesis > photophosphorylation > chlororespiration > NADH dehydrogenase-like (NDH) complex > subcomplex A (16):
- CAN.G413.10
- CAN.G219.26
- CAN.G91.9
- CAN.G1183.6
- CAN.G582.8
- CAN.G1045.11
- CAN.G1526.2
- CAN.G939.4
- CAN.G749.40
- CAN.G439.27
- CAN.G278.1
- CAN.G170.11
- CAN.G1298.19
- CAN.G405.7
- CAN.G129.7
- CAN.G219.25

Photosynthesis > photophosphorylation > chlororespiration > NADH dehydrogenase-like (NDH) complex > subcomplex B (4):
- CAN.G317.15
- CAN.G407.66
- CAN.G479.23
- CAN.G846.12

Photosynthesis > photophosphorylation > chlororespiration > NADH dehydrogenase-like (NDH) complex > lumen subcomplex L (5):
CAN.G1279.2, CAN.G1596.1, CAN.G104.6, CAN.G727.3, CAN.G1110.14

Photosynthesis > photophosphorylation > chlororespiration > NADH dehydrogenase-like (NDH) complex > electron donor-binding subcomplex E (4):
CAN.G1351.3, CAN.G1804.8, CAN.G246.5, CAN.G3.14

Photosynthesis > photophosphorylation > chlororespiration > NADH dehydrogenase-like (NDH) complex > assembly and maintenance (14):
- CAN.G1228.14
- CAN.G149.30
- CAN.G149.7
- CAN.G1740.4
- CAN.G184.12
- CAN.G2109.2
- CAN.G226.32
- CAN.G270.13
- CAN.G309.20
- CAN.G317.14
- CAN.G398.21
- CAN.G438.7
- CAN.G548.3
- CAN.G728.2
